MapMan bin: Cellular respiration > oxidative phosphorylation > NADH dehydrogenase complex > module P (proton translocation) > component ND1/NQO8
Species: Oryza sativa Japonica Group
Database: MapMan bin assignment (MapMan store resource 541)
Identifier: 2.4.1.3.1
Parent bin: Cellular respiration > oxidative phosphorylation > NADH dehydrogenase complex > module P (proton translocation)

Genes assigned to this bin (1):
- q8hcr7|q8hcr7_orysj
